Organism: Cocos nucifera. Proteins placed by automatic annotation (unreviewed entries).

Sub-pathway: AMP from adenine
Step 1 of 1: adenine phosphoribosyltransferase (EC 2.4.2.7). Genes: COCNU_06G017430 (A0A8K0ICM7), COCNU_07G005910 (A0A8K0IFF7), COCNU_10G004140 (A0A8K0ILL0), COCNU_01G018730 (A0A8K0MVQ8)
  AMP + diphosphate = 5-phospho-alpha-D-ribose 1-diphosphate + adenine [RHEA:16609]

Sub-pathway: AMP from adenosine
Step 1 of 1: adenosine kinase (EC 2.7.1.20). Genes: COCNU_10G000410 (A0A8K0ILL2)
  adenosine + ATP = AMP + ADP + H(+) [RHEA:20824]

Pathway: AMP biosynthesis via salvage pathway (purine metabolism) in Cocos nucifera.
